Methionine Metabolism in Actinoplanes rectilineatus NRRL B 16090
Subsystem of EMBL GEMs Actinoplanes rectilineatus NRRL B 16090, a genome-scale metabolic model of Actinoplanes rectilineatus NRRL B 16090. It holds 21 reactions and 14 genes.
The model file names no subsystems; reactions are grouped by the subsystem or pathway that their identifiers have in BiGG, VMH, KEGG or MetaCyc, so a group may be only a fragment of its pathway.

1. Homoserine O trans acetylase, EC 2.3.1.31
   Acetyl-CoA + L-Homoserine <=> CoA + O Acetyl L homoserine  (cytosol)

2. O acetylhomoserine  thiol  lyase, EC 2.5.1.49
   Hydrogen sulfide + O Acetyl L homoserine => Acetate + H+ + L-Homocysteine  (cytosol)
   Genes: WP_045748138.1

3. Adenosylhomocysteinase, EC 3.3.1.1
   S-Adenosyl-L-homocysteine + H2O <=> Adenosine + L-Homocysteine  (cytosol)
   Genes: WP_045741722.1 or WP_045745359.1

4. Cystathionine beta synthase, EC 4.2.1.22
   L-Homocysteine + L-Serine => L-Cystathionine + H2O  (cytosol)
   Genes: WP_045746527.1

5. Cystathionine g lyase, EC 4.4.1.1
   L-Cystathionine + H2O => 2-Oxobutanoate + L-Cysteine + Ammonium  (cytosol)
   Genes: WP_045748138.1

6. Metb1, EC 2.5.1.48
   L-Cysteine + O Acetyl L homoserine => Acetate + L-Cystathionine + H+  (cytosol)
   Genes: WP_045748138.1

7. O-succinylhomoserine lyase (L-cysteine), EC 2.5.1.48
   L-Cysteine + O-Succinyl-L-homoserine => L-Cystathionine + H+ + Succinate  (cytosol)
   Genes: WP_045748138.1

8. Homocysteine S-methyltransferase, EC 2.1.1.10
   S-Adenosyl-L-methionine + L-Homocysteine => S-Adenosyl-L-homocysteine + H+ + L-Methionine  (cytosol)
   Genes: WP_045740119.1

9. S-adenosylhomocysteine nucleosidase, EC 3.2.2.9
   S-Adenosyl-L-homocysteine + H2O => Adenine + S-Ribosyl-L-homocysteine  (cytosol)
   Genes: WP_045744010.1 or WP_083449303.1

10. Cytosine 5 methyltransferase, EC 2.1.1.37
   S-Adenosyl-L-methionine + Cytosine <=> S-Adenosyl-L-homocysteine + H+ + 5-Methylcytosine  (cytosol)
   Genes: WP_045746731.1

11. Methionine adenosyltransferase, EC 2.5.1.6
   ATP + H2O + L-Methionine => S-Adenosyl-L-methionine + Phosphate + Diphosphate  (cytosol)
   Genes: WP_045743183.1

12. Methionine g lyase, EC 4.4.1.11
   H2O + L-Methionine => 2-Oxobutanoate + Ammonium + Methanethiol  (cytosol)
   Genes: WP_045748138.1

13. Methionine oxidation (spontaneous)
   Hydrogen peroxide + L-Methionine => H2O + L-Methionine Sulfoxide  (cytosol)
   Genes: none (spontaneous)

14. L-methionine-S-oxide reductase, EC 1.8.4.14
   L-Methionine Sulfoxide + Reduced thioredoxin => H2O + L-Methionine + Oxidized thioredoxin  (cytosol)
   Genes: WP_045747758.1

15. Methionine oxidation 2 (spontaneous)
   Hydrogen peroxide + L-Methionine => H2O + L-methionine-R-sulfoxide  (cytosol)
   Genes: none (spontaneous)

16. L-methionine-R-sulfoxide reductase, EC 1.8.4.14
   L-methionine-R-sulfoxide + Reduced thioredoxin => H2O + L-Methionine + Oxidized thioredoxin  (cytosol)
   Genes: WP_045743065.1

17. Methionine synthase, EC 2.1.1.13
   5-Methyltetrahydrofolate + L-Homocysteine => H+ + L-Methionine + 5,6,7,8-Tetrahydrofolate  (cytosol)
   Genes: WP_045739639.1 or WP_045745786.1 or WP_083449575.1

18. METS, EC 2.1.1.13
   5-Methyltetrahydrofolate + L-Homocysteine => L-Methionine + 5,6,7,8-Tetrahydrofolate  (cytosol)
   Genes: WP_083449575.1

19. Homoserine O-succinyltransferase, EC 2.3.1.46
   L-Homoserine + Succinyl-CoA => CoA + O-Succinyl-L-homoserine  (cytosol)

20. O-succinylhomoserine lyase (H2S), EC 2.5.1.48
   Hydrogen sulfide + O-Succinyl-L-homoserine => H+ + L-Homocysteine + Succinate  (cytosol)
   Genes: WP_045748138.1

21. O succinylhomoserine lyase  elimination   reversible, EC 4.2.99.9
   H2O + O-Succinyl-L-homoserine => 2-Oxobutanoate + H+ + Ammonium + Succinate  (cytosol)
   Genes: WP_045748138.1